Photosynthesis > photophosphorylation > chlororespiration > NADH dehydrogenase-like (NDH) complex > electron donor-binding subcomplex E > component NdhV
Salvia bowleyana, MapMan bin assignment (PLAZA 5.0)

Identifier: 1.1.8.1.5.4
Parent bin: Photosynthesis > photophosphorylation > chlororespiration > NADH dehydrogenase-like (NDH) complex > electron donor-binding subcomplex E

Genes assigned to this bin (3):
- SalBow2G0576
- SalBow2G2967
- SalBow6G6587
